EMBL GEMs Sphingomonas haloaromaticamans P3: Glycerophospholipid metabolism
Organism: Sphingomonas haloaromaticamans P3
170 reactions and 21 genes.
The model file names no subsystems; reactions are grouped by the subsystem or pathway that their identifiers have in BiGG, VMH, KEGG or MetaCyc, so a group may be only a fragment of its pathway.

reaction | equation | compartment | EC | gene rule | PMID
Acyl-(acyl carrier protein):phosphate acyltransferase (C12:0) | Dodecanoyl-ACP (n-C12:0ACP) + H+ + Phosphate => Acyl carrier protein + Dodecanoly-phosphate (n-C12:0) | cytosol | - | WP_015459092.1 or (WP_015457105.1 and WP_015459092.1) | -
Acyl-phosphate:glycerol-3-phosphate acyltransferase (C12:0) | Dodecanoly-phosphate (n-C12:0) + Glycerol 3-phosphate => 1-dodecanoyl-sn-glycerol 3-phosphate + H+ + Phosphate | cytosol | - | WP_015457555.1 | -
1-tetradecanoyl-sn-glycerol 3-phosphate O-acyltransferase (n-C12:0) | 1-dodecanoyl-sn-glycerol 3-phosphate + Dodecanoyl-ACP (n-C12:0ACP) => Acyl carrier protein + 1,2-didodecanoyl-sn-glycerol 3-phosphate | cytosol | 2.3.1.51 | WP_070935516.1 | -
CDP-diacylglycerol synthetase (n-C12:0) | CTP + H+ + 1,2-didodecanoyl-sn-glycerol 3-phosphate => CDP-1,2-didodecanoylglycerol + Diphosphate | cytosol | 2.7.7.41 | WP_070934353.1 | -
Phosphatidylglycerol synthase (n-C12:0) | CDP-1,2-didodecanoylglycerol + Glycerol 3-phosphate => CMP + H+ + Phosphatidylglycerophosphate (didodecanoyl, n-C12:0) | cytosol | 2.7.8.5 | WP_015459472.1 | -
Phosphatidylserine syntase (n-C12:0) | CDP-1,2-didodecanoylglycerol + L-Serine => CMP + H+ + Phosphatidylserine (didodecanoyl, n-C12:0) | cytosol | 2.7.8.8 | - | -
Phosphatidylserine decarboxylase (n-C12:0) | H+ + Phosphatidylserine (didodecanoyl, n-C12:0) => CO2 + Phosphatidylethanolamine (didodecanoyl, n-C12:0) | cytosol | 4.1.1.65 | WP_015457603.1 | -
Acylphosphatase (C12:0) | Dodecanoly-phosphate (n-C12:0) + H2O => Dodecanoate (n-C12:0) + 2 H+ + Phosphate | cytosol | - | WP_084653267.1 | -
2-acyl-glycerophospho-ethanolamine acyltransferase (n-C12:0) | 2-Acyl-sn-glycero-3-phosphoethanolamine (n-C12:0) + ATP + Dodecanoate (n-C12:0) => AMP + Phosphatidylethanolamine (didodecanoyl, n-C12:0) + Diphosphate | cytosol | - | WP_015459471.1 | -
2-acyl-glycerophospho-glycerol acyltransferase (n-C12:0) | 2-Acyl-sn-glycero-3-phosphoglycerol (n-C12:0) + ATP + Dodecanoate (n-C12:0) => AMP + Phosphatidylglycerol (didodecanoyl, n-C12:0) + Diphosphate | cytosol | - | WP_015459471.1 | -
Acyl-(acyl carrier protein):phosphate acyltransferase (C14:0) | H+ + Myristoyl-ACP (n-C14:0ACP) + Phosphate => Acyl carrier protein + Tetradecanoyl-phosphate (n-C14:0) | cytosol | - | WP_015459092.1 or (WP_015457105.1 and WP_015459092.1) | -
Acyl-phosphate:glycerol-3-phosphate acyltransferase (C14:0) | Glycerol 3-phosphate + Tetradecanoyl-phosphate (n-C14:0) => 1-tetradecanoyl-sn-glycerol 3-phosphate + H+ + Phosphate | cytosol | - | WP_015457555.1 | -
1-tetradecanoyl-sn-glycerol 3-phosphate O-acyltransferase (n-C14:0) | 1-tetradecanoyl-sn-glycerol 3-phosphate + Myristoyl-ACP (n-C14:0ACP) => Acyl carrier protein + 1,2-ditetradecanoyl-sn-glycerol 3-phosphate | cytosol | 2.3.1.51 | WP_070935516.1 | -
CDP-diacylglycerol synthetase (n-C14:0) | CTP + H+ + 1,2-ditetradecanoyl-sn-glycerol 3-phosphate => CDP-1,2-ditetradecanoylglycerol + Diphosphate | cytosol | 2.7.7.41 | WP_070934353.1 | -
Phosphatidylglycerol synthase (n-C14:0) | CDP-1,2-ditetradecanoylglycerol + Glycerol 3-phosphate => CMP + H+ + Phosphatidylglycerophosphate (ditetradecanoyl, n-C14:0) | cytosol | - | WP_015459472.1 | -
Phosphatidylserine syntase (n-C14:0) | CDP-1,2-ditetradecanoylglycerol + L-Serine => CMP + H+ + Phosphatidylserine (ditetradecanoyl, n-C14:0) | cytosol | - | - | -
Phosphatidylserine decarboxylase (n-C14:0) | H+ + Phosphatidylserine (ditetradecanoyl, n-C14:0) => CO2 + Phosphatidylethanolamine (ditetradecanoyl, n-C14:0) | cytosol | - | WP_015457603.1 | -
Acylphosphatase (C14:0) | H2O + Tetradecanoyl-phosphate (n-C14:0) => 2 H+ + Phosphate + Tetradecanoate (n-C14:0) | cytosol | - | WP_084653267.1 | -
2-acyl-glycerophospho-ethanolamine acyltransferase (n-C14:0) | 2-Acyl-sn-glycero-3-phosphoethanolamine (n-C14:0) + ATP + Tetradecanoate (n-C14:0) => AMP + Phosphatidylethanolamine (ditetradecanoyl, n-C14:0) + Diphosphate | cytosol | - | WP_015459471.1 | -
2-acyl-glycerophospho-glycerol acyltransferase (n-C14:0) | 2-Acyl-sn-glycero-3-phosphoglycerol (n-C14:0) + ATP + Tetradecanoate (n-C14:0) => AMP + Phosphatidylglycerol (ditetradecanoyl, n-C14:0) + Diphosphate | cytosol | - | WP_015459471.1 | -
Acyl-(acyl carrier protein):phosphate acyltransferase (C14:1) | H+ + Phosphate + Cis-tetradec-7-enoyl-[acyl-carrier protein] (n-C14:1) => Acyl carrier protein + Tetradecanoyl-phosphate (n-C14:1) | cytosol | - | WP_015459092.1 or (WP_015457105.1 and WP_015459092.1) | -
Acyl-phosphate:glycerol-3-phosphate acyltransferase (C14:1) | Glycerol 3-phosphate + Tetradecanoyl-phosphate (n-C14:1) => 1-tetradec-7-enoyl-sn-glycerol 3-phosphate + H+ + Phosphate | cytosol | - | WP_015457555.1 | -
1-tetradec-7-enoyl-sn-glycerol 3-phosphate O-acyltransferase (n-C14:1) | 1-tetradec-7-enoyl-sn-glycerol 3-phosphate + Cis-tetradec-7-enoyl-[acyl-carrier protein] (n-C14:1) => Acyl carrier protein + 1,2-ditetradec-7-enoyl-sn-glycerol 3-phosphate | cytosol | 2.3.1.51 | WP_070935516.1 | -
CDP-diacylglycerol synthetase (n-C14:1) | CTP + H+ + 1,2-ditetradec-7-enoyl-sn-glycerol 3-phosphate => CDP-1,2-ditetradec-7-enoylglycerol + Diphosphate | cytosol | 2.7.7.41 | WP_070934353.1 | -
Phosphatidylglycerol synthase (n-C14:1) | CDP-1,2-ditetradec-7-enoylglycerol + Glycerol 3-phosphate => CMP + H+ + Phosphatidylglycerophosphate (ditetradec-7-enoyl, n-C14:1) | cytosol | - | WP_015459472.1 | -
Phosphatidylserine syntase (n-C14:1) | CDP-1,2-ditetradec-7-enoylglycerol + L-Serine => CMP + H+ + Phosphatidylserine (ditetradec-7-enoyl, n-C14:1) | cytosol | - | - | -
Phosphatidylserine decarboxylase (n-C14:1) | H+ + Phosphatidylserine (ditetradec-7-enoyl, n-C14:1) => CO2 + Phosphatidylethanolamine (ditetradec-7-enoyl, n-C14:1) | cytosol | - | WP_015457603.1 | -
Acylphosphatase (C14:1) | H2O + Tetradecanoyl-phosphate (n-C14:1) => 2 H+ + Phosphate + Tetradecenoate (n-C14:1) | cytosol | - | WP_084653267.1 | -
2-acyl-glycerophospho-ethanolamine acyltransferase (n-C14:1) | 2-Acyl-sn-glycero-3-phosphoethanolamine (n-C14:1) + ATP + Tetradecenoate (n-C14:1) => AMP + Phosphatidylethanolamine (ditetradec-7-enoyl, n-C14:1) + Diphosphate | cytosol | - | WP_015459471.1 | -
2-acyl-glycerophospho-glycerol acyltransferase (n-C14:1) | 2-Acyl-sn-glycero-3-phosphoglycerol (n-C14:1) + ATP + Tetradecenoate (n-C14:1) => AMP + Phosphatidylglycerol (ditetradec-7-enoyl, n-C14:1) + Diphosphate | cytosol | - | WP_015459471.1 | -
Acyl-(acyl carrier protein):phosphate acyltransferase (C16:0) | H+ + Palmitoyl-ACP (n-C16:0ACP) + Phosphate => Acyl carrier protein + Hexadecanoyl-phosphate (n-C16:0) | cytosol | - | WP_015459092.1 or (WP_015457105.1 and WP_015459092.1) | -
Acyl-phosphate:glycerol-3-phosphate acyltransferase (C16:0) | Glycerol 3-phosphate + Hexadecanoyl-phosphate (n-C16:0) => 1-hexadecanoyl-sn-glycerol 3-phosphate + H+ + Phosphate | cytosol | - | WP_015457555.1 | -
1-hexadecanoyl-sn-glycerol 3-phosphate O-acyltransferase (n-C16:0) | 1-hexadecanoyl-sn-glycerol 3-phosphate + Palmitoyl-ACP (n-C16:0ACP) => Acyl carrier protein + 1,2-dihexadecanoyl-sn-glycerol 3-phosphate | cytosol | 2.3.1.51 | WP_070935516.1 | -
CDP-diacylglycerol synthetase (n-C16:0) | CTP + H+ + 1,2-dihexadecanoyl-sn-glycerol 3-phosphate => CDP-1,2-dihexadecanoylglycerol + Diphosphate | cytosol | 2.7.7.41 | WP_070934353.1 | -
Phosphatidylglycerol synthase (n-C16:0) | CDP-1,2-dihexadecanoylglycerol + Glycerol 3-phosphate => CMP + H+ + Phosphatidylglycerophosphate (dihexadecanoyl, n-C16:0) | cytosol | 2.7.8.5 | WP_015459472.1 | -
Phosphatidylserine syntase (n-C16:0) | CDP-1,2-dihexadecanoylglycerol + L-Serine => CMP + H+ + Phosphatidylserine (dihexadecanoyl, n-C16:0) | cytosol | 2.7.8.8 | WP_015457602.1 | -
Phosphatidylserine decarboxylase (n-C16:0) | H+ + Phosphatidylserine (dihexadecanoyl, n-C16:0) => CO2 + Phosphatidylethanolamine (dihexadecanoyl, n-C16:0) | cytosol | 4.1.1.65 | WP_015457603.1 | -
Acylphosphatase (C16:0) | H2O + Hexadecanoyl-phosphate (n-C16:0) => 2 H+ + Hexadecanoate (n-C16:0) + Phosphate | cytosol | - | WP_084653267.1 | -
2-acyl-glycerophospho-ethanolamine acyltransferase (n-C16:0) | 2-Acyl-sn-glycero-3-phosphoethanolamine (n-C16:0) + ATP + Hexadecanoate (n-C16:0) => AMP + Phosphatidylethanolamine (dihexadecanoyl, n-C16:0) + Diphosphate | cytosol | 2.3.1.40 | WP_015459471.1 | -
2-acyl-glycerophospho-glycerol acyltransferase (n-C16:0) | 2-Acyl-sn-glycero-3-phosphoglycerol (n-C16:0) + ATP + Hexadecanoate (n-C16:0) => AMP + Phosphatidylglycerol (dihexadecanoyl, n-C16:0) + Diphosphate | cytosol | - | WP_015459471.1 | -
Acyl-(acyl carrier protein):phosphate acyltransferase (C16:1) | H+ + Cis-hexadec-9-enoyl-[acyl-carrier protein] (n-C16:1) + Phosphate => Acyl carrier protein + Hexadecanoyl-phosphate (n-C16:1) | cytosol | - | WP_015459092.1 or (WP_015457105.1 and WP_015459092.1) | -
Acyl-phosphate:glycerol-3-phosphate acyltransferase (C16:1) | Glycerol 3-phosphate + Hexadecanoyl-phosphate (n-C16:1) => 1-hexadec-9-enoyl-sn-glycerol 3-phosphate + H+ + Phosphate | cytosol | - | WP_015457555.1 | -
1-hexadec-7-enoyl-sn-glycerol 3-phosphate O-acyltransferase (n-C16:1) | 1-hexadec-9-enoyl-sn-glycerol 3-phosphate + Cis-hexadec-9-enoyl-[acyl-carrier protein] (n-C16:1) => Acyl carrier protein + 1,2-dihexadec-9-enoyl-sn-glycerol 3-phosphate | cytosol | 2.3.1.51 | WP_070935516.1 | -
CDP-diacylglycerol synthetase (n-C16:1) | CTP + H+ + 1,2-dihexadec-9-enoyl-sn-glycerol 3-phosphate => CDP-1,2-dihexadec-9-enoylglycerol + Diphosphate | cytosol | 2.7.7.41 | WP_070934353.1 | -
Phosphatidylglycerol synthase (n-C16:1) | CDP-1,2-dihexadec-9-enoylglycerol + Glycerol 3-phosphate => CMP + H+ + Phosphatidylglycerophosphate (dihexadec-9-enoyl, n-C16:1) | cytosol | 2.7.8.5 | WP_015459472.1 | -
Phosphatidylserine syntase (n-C16:1) | CDP-1,2-dihexadec-9-enoylglycerol + L-Serine => CMP + H+ + Phosphatidylserine (dihexadec-9-enoyl, n-C16:1) | cytosol | 2.7.8.8 | - | -
Phosphatidylserine decarboxylase (n-C16:1) | H+ + Phosphatidylserine (dihexadec-9-enoyl, n-C16:1) => CO2 + Phosphatidylethanolamine (dihexadec-9enoyl, n-C16:1) | cytosol | 4.1.1.65 | WP_015457603.1 | -
Acylphosphatase (C16:1) | H2O + Hexadecanoyl-phosphate (n-C16:1) => 2 H+ + Hexadecenoate (n-C16:1) + Phosphate | cytosol | - | WP_084653267.1 | -
2-acyl-glycerophospho-ethanolamine acyltransferase (n-C16:1) | 2-Acyl-sn-glycero-3-phosphoethanolamine (n-C16:1) + ATP + Hexadecenoate (n-C16:1) => AMP + Phosphatidylethanolamine (dihexadec-9enoyl, n-C16:1) + Diphosphate | cytosol | - | WP_015459471.1 | -
2-acyl-glycerophospho-glycerol acyltransferase (n-C16:1) | 2-Acyl-sn-glycero-3-phosphoglycerol (n-C16:1) + ATP + Hexadecenoate (n-C16:1) => AMP + Phosphatidylglycerol (dihexadec-9-enoyl, n-C16:1) + Diphosphate | cytosol | - | WP_015459471.1 | -
Acyl-(acyl carrier protein):phosphate acyltransferase (C18:0) | H+ + Octadecanoyl-ACP (n-C18:0ACP) + Phosphate => Acyl carrier protein + Octadecanoyl-phosphate (n-C18:0) | cytosol | - | WP_015459092.1 or (WP_015457105.1 and WP_015459092.1) | -
Acyl-phosphate:glycerol-3-phosphate acyltransferase (C18:0) | Glycerol 3-phosphate + Octadecanoyl-phosphate (n-C18:0) => 1-octadecanoyl-sn-glycerol 3-phosphate + H+ + Phosphate | cytosol | - | WP_015457555.1 | -
1-octadecanoyl-sn-glycerol 3-phosphate O-acyltransferase (n-C18:0) | 1-octadecanoyl-sn-glycerol 3-phosphate + Octadecanoyl-ACP (n-C18:0ACP) => Acyl carrier protein + 1,2-dioctadecanoyl-sn-glycerol 3-phosphate | cytosol | 2.3.1.51 | WP_070935516.1 | -
CDP-diacylglycerol synthetase (n-C18:0) | CTP + H+ + 1,2-dioctadecanoyl-sn-glycerol 3-phosphate => CDP-1,2-dioctadecanoylglycerol + Diphosphate | cytosol | 2.7.7.41 | WP_070934353.1 | -
Phosphatidylglycerol synthase (n-C18:0) | CDP-1,2-dioctadecanoylglycerol + Glycerol 3-phosphate => CMP + H+ + Phosphatidylglycerophosphate (dioctadecanoyl, n-C18:0) | cytosol | 2.7.8.5 | WP_015459472.1 | -
Phosphatidylserine syntase (n-C18:0) | CDP-1,2-dioctadecanoylglycerol + L-Serine => CMP + H+ + Phosphatidylserine (dioctadecanoyl, n-C18:0) | cytosol | 2.7.8.8 | WP_015457602.1 | -
Phosphatidylserine decarboxylase (n-C18:0) | H+ + Phosphatidylserine (dioctadecanoyl, n-C18:0) => CO2 + Phosphatidylethanolamine (dioctadecanoyl, n-C18:0) | cytosol | 4.1.1.65 | WP_015457603.1 | -
Acylphosphatase (C18:0) | H2O + Octadecanoyl-phosphate (n-C18:0) => 2 H+ + Octadecanoate (n-C18:0) + Phosphate | cytosol | - | WP_084653267.1 | -
2-acyl-glycerophospho-ethanolamine acyltransferase (n-C18:0) | 2-Acyl-sn-glycero-3-phosphoethanolamine (n-C18:0) + ATP + Octadecanoate (n-C18:0) => AMP + Phosphatidylethanolamine (dioctadecanoyl, n-C18:0) + Diphosphate | cytosol | 2.3.1.40 | WP_015459471.1 | -
2-acyl-glycerophospho-glycerol acyltransferase (n-C18:0) | 2-Acyl-sn-glycero-3-phosphoglycerol (n-C18:0) + ATP + Octadecanoate (n-C18:0) => AMP + Phosphatidylglycerol (dioctadecanoyl, n-C18:0) + Diphosphate | cytosol | - | WP_015459471.1 | -
Acyl-(acyl carrier protein):phosphate acyltransferase (C18:1) | H+ + Cis-octadec-11-enoyl-[acyl-carrier protein] (n-C18:1) + Phosphate => Acyl carrier protein + Octadecanoyl-phosphate (n-C18:1) | cytosol | - | WP_015459092.1 or (WP_015457105.1 and WP_015459092.1) | -
Acyl-phosphate:glycerol-3-phosphate acyltransferase (C18:1) | Glycerol 3-phosphate + Octadecanoyl-phosphate (n-C18:1) => 1-octadec-11-enoyl-sn-glycerol 3-phosphate + H+ + Phosphate | cytosol | - | WP_015457555.1 | -
1-octadec-7-enoyl-sn-glycerol 3-phosphate O-acyltransferase (n-C18:1) | 1-octadec-11-enoyl-sn-glycerol 3-phosphate + Cis-octadec-11-enoyl-[acyl-carrier protein] (n-C18:1) => Acyl carrier protein + 1,2-dioctadec-11-enoyl-sn-glycerol 3-phosphate | cytosol | 2.3.1.51 | WP_070935516.1 | -
CDP-diacylglycerol synthetase (n-C18:1) | CTP + H+ + 1,2-dioctadec-11-enoyl-sn-glycerol 3-phosphate => CDP-1,2-dioctadec-11-enoylglycerol + Diphosphate | cytosol | 2.7.7.41 | WP_070934353.1 | -
Phosphatidylglycerol synthase (n-C18:1) | CDP-1,2-dioctadec-11-enoylglycerol + Glycerol 3-phosphate => CMP + H+ + Phosphatidylglycerophosphate (dioctadec-11-enoyl, n-C18:1) | cytosol | 2.7.8.5 | WP_015459472.1 | -
Phosphatidylserine syntase (n-C18:1) | CDP-1,2-dioctadec-11-enoylglycerol + L-Serine => CMP + H+ + Phosphatidylserine (dioctadec-11-enoyl, n-C18:1) | cytosol | 2.7.8.8 | - | -
Phosphatidylserine decarboxylase (n-C18:1) | H+ + Phosphatidylserine (dioctadec-11-enoyl, n-C18:1) => CO2 + Phosphatidylethanolamine (dioctadec-11-enoyl, n-C18:1) | cytosol | 4.1.1.65 | WP_015457603.1 | -
Acylphosphatase (C18:1) | H2O + Octadecanoyl-phosphate (n-C18:1) => 2 H+ + Octadecenoate (n-C18:1) + Phosphate | cytosol | - | WP_084653267.1 | -
2-acyl-glycerophospho-ethanolamine acyltransferase (n-C18:1) | 2-Acyl-sn-glycero-3-phosphoethanolamine (n-C18:1) + ATP + Octadecenoate (n-C18:1) => AMP + Phosphatidylethanolamine (dioctadec-11-enoyl, n-C18:1) + Diphosphate | cytosol | - | WP_015459471.1 | -
2-acyl-glycerophospho-glycerol acyltransferase (n-C18:1) | 2-Acyl-sn-glycero-3-phosphoglycerol (n-C18:1) + ATP + Octadecenoate (n-C18:1) => AMP + Phosphatidylglycerol (dioctadec-11-enoyl, n-C18:1) + Diphosphate | cytosol | - | WP_015459471.1 | -
Aldose reductase (acetol) | Acetol + H+ + NADH => (R)-Propane-1,2-diol + NAD+ | cytosol | - | - | -
Lysophospholipase L2 (2-acylglycerophosphoethanolamine, n-C12:0) | 2-Acyl-sn-glycero-3-phosphoethanolamine (n-C12:0) + H2O => Dodecanoate (n-C12:0) + Sn-Glycero-3-phosphoethanolamine + H+ | cytosol | - | WP_070934841.1 | -
Glycerophosphodiester phosphodiesterase (Glycerophosphoethanolamine) | Sn-Glycero-3-phosphoethanolamine + H2O => Ethanolamine + Glycerol 3-phosphate + H+ | cytosol | 3.1.4.46 | WP_084652842.1 or WP_084653197.1 | -
Glycerol-3-phosphate acyltransferase (C16:0) | Glycerol 3-phosphate + Palmitoyl-ACP (n-C16:0ACP) => 1-hexadecanoyl-sn-glycerol 3-phosphate + Acyl carrier protein | cytosol | 2.3.1.15 | WP_070934735.1 | -
Glycerol-3-phosphate acyltransferase (C16:1) | Glycerol 3-phosphate + Cis-hexadec-9-enoyl-[acyl-carrier protein] (n-C16:1) => 1-hexadec-9-enoyl-sn-glycerol 3-phosphate + Acyl carrier protein | cytosol | 2.3.1.15 | WP_070934735.1 | -
Glycerol-3-phosphate acyltransferase (C18:0) | Glycerol 3-phosphate + Octadecanoyl-ACP (n-C18:0ACP) => 1-octadecanoyl-sn-glycerol 3-phosphate + Acyl carrier protein | cytosol | 2.3.1.15 | WP_070934735.1 | -
Glycerol-3-phosphate acyltransferase (C18:1) | Glycerol 3-phosphate + Cis-octadec-11-enoyl-[acyl-carrier protein] (n-C18:1) => 1-octadec-11-enoyl-sn-glycerol 3-phosphate + Acyl carrier protein | cytosol | 2.3.1.15 | WP_070934735.1 | -
Glycerol-3-phosphate dehydrogenase (NAD) | Glycerol 3-phosphate + NAD+ <=> Dihydroxyacetone phosphate + H+ + NADH | cytosol | 1.1.1.94 | WP_070932024.1 | -
Lysophospholipase L2 (2-acylglycerophosphoethanolamine, n-C14:0) | 2-Acyl-sn-glycero-3-phosphoethanolamine (n-C14:0) + H2O => Sn-Glycero-3-phosphoethanolamine + H+ + Tetradecanoate (n-C14:0) | cytosol | - | WP_070934841.1 | -
Lysophospholipase L2 (2-acylglycerophosphoethanolamine, n-C14:1) | 2-Acyl-sn-glycero-3-phosphoethanolamine (n-C14:1) + H2O => Sn-Glycero-3-phosphoethanolamine + H+ + Tetradecenoate (n-C14:1) | cytosol | - | WP_070934841.1 | -
Lysophospholipase L2 (2-acylglycerophosphoethanolamine, n-C16:0) | 2-Acyl-sn-glycero-3-phosphoethanolamine (n-C16:0) + H2O => Sn-Glycero-3-phosphoethanolamine + H+ + Hexadecanoate (n-C16:0) | cytosol | 3.1.1.5 | WP_070932222.1 or WP_070934841.1 | -
Lysophospholipase L2 (2-acylglycerophosphoethanolamine, n-C16:1) | 2-Acyl-sn-glycero-3-phosphoethanolamine (n-C16:1) + H2O => Sn-Glycero-3-phosphoethanolamine + H+ + Hexadecenoate (n-C16:1) | cytosol | - | WP_070934841.1 | -
Lysophospholipase L2 (2-acylglycerophosphoethanolamine, n-C18:0) | 2-Acyl-sn-glycero-3-phosphoethanolamine (n-C18:0) + H2O => Sn-Glycero-3-phosphoethanolamine + H+ + Octadecanoate (n-C18:0) | cytosol | 3.1.1.5 | WP_070932222.1 or WP_070934841.1 | -
Lysophospholipase L2 (2-acylglycerophosphoethanolamine, n-C18:1) | 2-Acyl-sn-glycero-3-phosphoethanolamine (n-C18:1) + H2O => Sn-Glycero-3-phosphoethanolamine + H+ + Octadecenoate (n-C18:1) | cytosol | - | WP_070934841.1 | -
Lysophospholipase L2 (2-acylglycerophosphoglycerol, n-C12:0) | 2-Acyl-sn-glycero-3-phosphoglycerol (n-C12:0) + H2O => Dodecanoate (n-C12:0) + Glycerophosphoglycerol + H+ | cytosol | - | WP_070934841.1 | -
Glycerophosphodiester phosphodiesterase (Glycerophosphoglycerol) | Glycerophosphoglycerol + H2O => Glycerol + Glycerol 3-phosphate + H+ | cytosol | 3.1.4.46 | WP_084652842.1 or WP_084653197.1 | -
Lysophospholipase L2 (2-acylglycerophosphoglycerol, n-C14:0) | 2-Acyl-sn-glycero-3-phosphoglycerol (n-C14:0) + H2O => Glycerophosphoglycerol + H+ + Tetradecanoate (n-C14:0) | cytosol | - | WP_070934841.1 | -
Lysophospholipase L2 (2-acylglycerophosphoglycerol, n-C14:1) | 2-Acyl-sn-glycero-3-phosphoglycerol (n-C14:1) + H2O => Glycerophosphoglycerol + H+ + Tetradecenoate (n-C14:1) | cytosol | - | WP_070934841.1 | -
Lysophospholipase L2 (2-acylglycerophosphoglycerol, n-C16:0) | 2-Acyl-sn-glycero-3-phosphoglycerol (n-C16:0) + H2O => Glycerophosphoglycerol + H+ + Hexadecanoate (n-C16:0) | cytosol | - | WP_070934841.1 | -
Lysophospholipase L2 (2-acylglycerophosphoglycerol, n-C16:1) | 2-Acyl-sn-glycero-3-phosphoglycerol (n-C16:1) + H2O => Glycerophosphoglycerol + H+ + Hexadecenoate (n-C16:1) | cytosol | - | WP_070934841.1 | -
Lysophospholipase L2 (2-acylglycerophosphoglycerol, n-C18:0) | 2-Acyl-sn-glycero-3-phosphoglycerol (n-C18:0) + H2O => Glycerophosphoglycerol + H+ + Octadecanoate (n-C18:0) | cytosol | - | WP_070934841.1 | -
Lysophospholipase L2 (2-acylglycerophosphoglycerol, n-C18:1) | 2-Acyl-sn-glycero-3-phosphoglycerol (n-C18:1) + H2O => Glycerophosphoglycerol + H+ + Octadecenoate (n-C18:1) | cytosol | - | WP_070934841.1 | -
Phosphatidylglycerol phosphate phosphatase (periplasm, n-C14:0) | H2O + Phosphatidylglycerophosphate (didodecanoyl, n-C12:0) => Phosphatidylglycerol (didodecanoyl, n-C12:0) + Phosphate | periplasm | 3.1.3.27 | - | -
Cardiolipin synthase (periplasmic, n-C12:0) | 2 Phosphatidylglycerol (didodecanoyl, n-C12:0) <=> Cardiolipin (tetradodecanoyl, n-C12:0) + Glycerol | periplasm | - | WP_070934143.1 or WP_070935380.1 or WP_084653221.1 | -
Cardiolipin hydrolase (periplasm, n-C12:0) | Cardiolipin (tetradodecanoyl, n-C12:0) + H2O => H+ + 1,2-didodecanoyl-sn-glycerol 3-phosphate + Phosphatidylglycerol (didodecanoyl, n-C12:0) | periplasm | - | - | -
Phospholipase A2 (phosphatidate, n-C12:0) (periplasm) | H2O + 1,2-didodecanoyl-sn-glycerol 3-phosphate => 1-dodecanoyl-sn-glycerol 3-phosphate + Dodecanoate (n-C12:0) + H+ | periplasm | 3.1.1.4 | WP_070933590.1 | -
Lysophospholipase L1 (2-acylglycerophosphotidate, n-C12:0) (periplasm) | 1-dodecanoyl-sn-glycerol 3-phosphate + H2O => Dodecanoate (n-C12:0) + Glycerol 3-phosphate + H+ | periplasm | 3.1.1.5 | WP_070935460.1 | -
Phospholipase A1 (phosphatidylglycerol, n-C12:0) (periplasm) | H2O + Phosphatidylglycerol (didodecanoyl, n-C12:0) => 2-Acyl-sn-glycero-3-phosphoglycerol (n-C12:0) + Dodecanoate (n-C12:0) + H+ | periplasm | - | WP_070933590.1 | -
Phospholipase A2 (phosphatidylglycerol, n-C12:0) (periplasm) | H2O + Phosphatidylglycerol (didodecanoyl, n-C12:0) => 1-Acyl-sn-glycero-3-phosphoglycerol (n-C12:0) + Dodecanoate (n-C12:0) + H+ | periplasm | - | WP_070933590.1 | -
Lysophospholipase L1 (2-acylglycerophosphoglycerol, n-C12:0) (periplasm) | 1-Acyl-sn-glycero-3-phosphoglycerol (n-C12:0) + H2O => Dodecanoate (n-C12:0) + Glycerophosphoglycerol + H+ | periplasm | - | WP_070935460.1 | -
Glycerophosphodiester phosphodiesterase (Glycerophosphoglycerol) | Glycerophosphoglycerol + H2O => Glycerol + Glycerol 3-phosphate + H+ | periplasm | 3.1.4.46 | - | -
Cardiolipin synthase (periplasmic, n-C14:0) | 2 Phosphatidylglycerol (ditetradecanoyl, n-C14:0) <=> Cardiolipin (tetratetradecanoyl, n-C14:0) + Glycerol | periplasm | - | WP_070934143.1 or WP_070935380.1 or WP_084653221.1 | -
Cardiolipin hydrolase (periplasm, n-C14:0) | Cardiolipin (tetratetradecanoyl, n-C14:0) + H2O => H+ + 1,2-ditetradecanoyl-sn-glycerol 3-phosphate + Phosphatidylglycerol (ditetradecanoyl, n-C14:0) | periplasm | - | - | -
Phospholipase A2 (phosphatidate, n-C14:0) (periplasm) | H2O + 1,2-ditetradecanoyl-sn-glycerol 3-phosphate => 1-tetradecanoyl-sn-glycerol 3-phosphate + H+ + Tetradecanoate (n-C14:0) | periplasm | 3.1.1.4 | WP_070933590.1 | -
Lysophospholipase L1 (2-acylglycerophosphotidate, n-C14:0) (periplasm) | 1-tetradecanoyl-sn-glycerol 3-phosphate + H2O => Glycerol 3-phosphate + H+ + Tetradecanoate (n-C14:0) | periplasm | 3.1.1.5 | WP_070935460.1 | -
Phospholipase A1 (phosphatidylglycerol, n-C14:0) (periplasm) | H2O + Phosphatidylglycerol (ditetradecanoyl, n-C14:0) => 2-Acyl-sn-glycero-3-phosphoglycerol (n-C14:0) + H+ + Tetradecanoate (n-C14:0) | periplasm | - | WP_070933590.1 | -
Phospholipase A2 (phosphatidylglycerol, n-C14:0) (periplasm) | H2O + Phosphatidylglycerol (ditetradecanoyl, n-C14:0) => 1-Acyl-sn-glycero-3-phosphoglycerol (n-C14:0) + H+ + Tetradecanoate (n-C14:0) | periplasm | - | WP_070933590.1 | -
Lysophospholipase L1 (2-acylglycerophosphoglycerol, n-C14:0) (periplasm) | 1-Acyl-sn-glycero-3-phosphoglycerol (n-C14:0) + H2O => Glycerophosphoglycerol + H+ + Tetradecanoate (n-C14:0) | periplasm | - | WP_070935460.1 | -
Cardiolipin synthase (periplasmic, n-C14:1) | 2 Phosphatidylglycerol (ditetradec-7-enoyl, n-C14:1) <=> Cardiolipin (tetratetradec-7-enoyl, n-C14:1) + Glycerol | periplasm | - | WP_070934143.1 or WP_070935380.1 or WP_084653221.1 | -
Cardiolipin hydrolase (periplasm, n-C14:1) | Cardiolipin (tetratetradec-7-enoyl, n-C14:1) + H2O => H+ + 1,2-ditetradec-7-enoyl-sn-glycerol 3-phosphate + Phosphatidylglycerol (ditetradec-7-enoyl, n-C14:1) | periplasm | - | - | -
Phospholipase A2 (phosphatidate, n-C14:1) (periplasm) | H2O + 1,2-ditetradec-7-enoyl-sn-glycerol 3-phosphate => 1-tetradec-7-enoyl-sn-glycerol 3-phosphate + H+ + Tetradecenoate (n-C14:1) | periplasm | 3.1.1.4 | WP_070933590.1 | -
Lysophospholipase L1 (2-acylglycerophosphotidate, n-C14:1) (periplasm) | 1-tetradec-7-enoyl-sn-glycerol 3-phosphate + H2O => Glycerol 3-phosphate + H+ + Tetradecenoate (n-C14:1) | periplasm | 3.1.1.5 | WP_070935460.1 | -
Phospholipase A1 (phosphatidylglycerol, n-C14:1) (periplasm) | H2O + Phosphatidylglycerol (ditetradec-7-enoyl, n-C14:1) => 2-Acyl-sn-glycero-3-phosphoglycerol (n-C14:1) + H+ + Tetradecenoate (n-C14:1) | periplasm | - | WP_070933590.1 | -
Phospholipase A2 (phosphatidylglycerol, n-C14:1) (periplasm) | H2O + Phosphatidylglycerol (ditetradec-7-enoyl, n-C14:1) => 1-Acyl-sn-glycero-3-phosphoglycerol (n-C14:1) + H+ + Tetradecenoate (n-C14:1) | periplasm | - | WP_070933590.1 | -
Lysophospholipase L1 (2-acylglycerophosphoglycerol, n-C14:1) (periplasm) | 1-Acyl-sn-glycero-3-phosphoglycerol (n-C14:1) + H2O => Glycerophosphoglycerol + H+ + Tetradecenoate (n-C14:1) | periplasm | - | WP_070935460.1 | -
Cardiolipin synthase (periplasmic, n-C16:0) | 2 Phosphatidylglycerol (dihexadecanoyl, n-C16:0) <=> Cardiolipin (tetrahexadecanoyl, n-C16:0) + Glycerol | periplasm | - | WP_070934143.1 or WP_070935380.1 or WP_084653221.1 | -
Cardiolipin hydrolase (periplasm, n-C16:0) | Cardiolipin (tetrahexadecanoyl, n-C16:0) + H2O => H+ + 1,2-dihexadecanoyl-sn-glycerol 3-phosphate + Phosphatidylglycerol (dihexadecanoyl, n-C16:0) | periplasm | - | - | -
Phospholipase A2 (phosphatidate, n-C16:0) (periplasm) | H2O + 1,2-dihexadecanoyl-sn-glycerol 3-phosphate => 1-hexadecanoyl-sn-glycerol 3-phosphate + H+ + Hexadecanoate (n-C16:0) | periplasm | 3.1.1.4 | WP_070933590.1 | -
Lysophospholipase L1 (2-acylglycerophosphotidate, n-C16:0) (periplasm) | 1-hexadecanoyl-sn-glycerol 3-phosphate + H2O => Glycerol 3-phosphate + H+ + Hexadecanoate (n-C16:0) | periplasm | 3.1.1.5 | WP_070935460.1 | -
Phospholipase A1 (phosphatidylglycerol, n-C16:0) (periplasm) | H2O + Phosphatidylglycerol (dihexadecanoyl, n-C16:0) => 2-Acyl-sn-glycero-3-phosphoglycerol (n-C16:0) + H+ + Hexadecanoate (n-C16:0) | periplasm | - | WP_070933590.1 | -
Phospholipase A2 (phosphatidylglycerol, n-C16:0) (periplasm) | H2O + Phosphatidylglycerol (dihexadecanoyl, n-C16:0) => 1-Acyl-sn-glycero-3-phosphoglycerol (n-C16:0) + H+ + Hexadecanoate (n-C16:0) | periplasm | - | WP_070933590.1 | -
Lysophospholipase L1 (2-acylglycerophosphoglycerol, n-C16:0) (periplasm) | 1-Acyl-sn-glycero-3-phosphoglycerol (n-C16:0) + H2O => Glycerophosphoglycerol + H+ + Hexadecanoate (n-C16:0) | periplasm | - | WP_070935460.1 | -
Cardiolipin synthase (periplasmic, n-C16:1) | 2 Phosphatidylglycerol (dihexadec-9-enoyl, n-C16:1) <=> Cardiolipin (tetrahexadec-9-enoyl, n-C16:1) + Glycerol | periplasm | - | WP_070934143.1 or WP_070935380.1 or WP_084653221.1 | -
Cardiolipin hydrolase (periplasm, n-C16:1) | Cardiolipin (tetrahexadec-9-enoyl, n-C16:1) + H2O => H+ + 1,2-dihexadec-9-enoyl-sn-glycerol 3-phosphate + Phosphatidylglycerol (dihexadec-9-enoyl, n-C16:1) | periplasm | - | - | -
Phospholipase A2 (phosphatidate, n-C16:1) (periplasm) | H2O + 1,2-dihexadec-9-enoyl-sn-glycerol 3-phosphate => 1-hexadec-9-enoyl-sn-glycerol 3-phosphate + H+ + Hexadecenoate (n-C16:1) | periplasm | - | WP_070933590.1 | -
Lysophospholipase L1 (2-acylglycerophosphotidate, n-C16:1) (periplasm) | 1-hexadec-9-enoyl-sn-glycerol 3-phosphate + H2O => Glycerol 3-phosphate + H+ + Hexadecenoate (n-C16:1) | periplasm | - | WP_070935460.1 | -
Phospholipase A1 (phosphatidylglycerol, n-C16:1) (periplasm) | H2O + Phosphatidylglycerol (dihexadec-9-enoyl, n-C16:1) => 2-Acyl-sn-glycero-3-phosphoglycerol (n-C16:1) + H+ + Hexadecenoate (n-C16:1) | periplasm | - | WP_070933590.1 | -
Phospholipase A2 (phosphatidylglycerol, n-C16:1) (periplasm) | H2O + Phosphatidylglycerol (dihexadec-9-enoyl, n-C16:1) => 1-Acyl-sn-glycero-3-phosphoglycerol (n-C16:1) + H+ + Hexadecenoate (n-C16:1) | periplasm | - | WP_070933590.1 | -
Lysophospholipase L1 (2-acylglycerophosphoglycerol, n-C16:1) (periplasm) | 1-Acyl-sn-glycero-3-phosphoglycerol (n-C16:1) + H2O => Glycerophosphoglycerol + H+ + Hexadecenoate (n-C16:1) | periplasm | - | WP_070935460.1 | -
Cardiolipin synthase (periplasmic, n-C18:0) | 2 Phosphatidylglycerol (dioctadecanoyl, n-C18:0) <=> Cardiolipin (tetraoctadecanoyl, n-C18:0) + Glycerol | periplasm | - | WP_070934143.1 or WP_070935380.1 or WP_084653221.1 | -
Cardiolipin hydrolase (periplasm, n-C18:0) | Cardiolipin (tetraoctadecanoyl, n-C18:0) + H2O => H+ + 1,2-dioctadecanoyl-sn-glycerol 3-phosphate + Phosphatidylglycerol (dioctadecanoyl, n-C18:0) | periplasm | - | - | -
Phospholipase A2 (phosphatidate, n-C18:0) (periplasm) | H2O + 1,2-dioctadecanoyl-sn-glycerol 3-phosphate => 1-octadecanoyl-sn-glycerol 3-phosphate + H+ + Octadecanoate (n-C18:0) | periplasm | 3.1.1.4 | WP_070933590.1 | -
Lysophospholipase L1 (2-acylglycerophosphotidate, n-C18:0) (periplasm) | 1-octadecanoyl-sn-glycerol 3-phosphate + H2O => Glycerol 3-phosphate + H+ + Octadecanoate (n-C18:0) | periplasm | 3.1.1.5 | WP_070935460.1 | -
Phospholipase A1 (phosphatidylglycerol, n-C18:0) (periplasm) | H2O + Phosphatidylglycerol (dioctadecanoyl, n-C18:0) => 2-Acyl-sn-glycero-3-phosphoglycerol (n-C18:0) + H+ + Octadecanoate (n-C18:0) | periplasm | - | WP_070933590.1 | -
Phospholipase A2 (phosphatidylglycerol, n-C18:0) (periplasm) | H2O + Phosphatidylglycerol (dioctadecanoyl, n-C18:0) => 1-Acyl-sn-glycero-3-phosphoglycerol (n-C18:0) + H+ + Octadecanoate (n-C18:0) | periplasm | - | WP_070933590.1 | -
Lysophospholipase L1 (2-acylglycerophosphoglycerol, n-C18:0) (periplasm) | 1-Acyl-sn-glycero-3-phosphoglycerol (n-C18:0) + H2O => Glycerophosphoglycerol + H+ + Octadecanoate (n-C18:0) | periplasm | - | WP_070935460.1 | -
Cardiolipin synthase (periplasmic, n-C18:1) | 2 Phosphatidylglycerol (dioctadec-11-enoyl, n-C18:1) <=> Cardiolipin (tetraoctadec-11-enoyl, n-C18:1) + Glycerol | periplasm | - | WP_070934143.1 or WP_070935380.1 or WP_084653221.1 | -
Cardiolipin hydrolase (periplasm, n-C18:1) | Cardiolipin (tetraoctadec-11-enoyl, n-C18:1) + H2O => H+ + 1,2-dioctadec-11-enoyl-sn-glycerol 3-phosphate + Phosphatidylglycerol (dioctadec-11-enoyl, n-C18:1) | periplasm | - | - | -
Phospholipase A2 (phosphatidate, n-C18:1) (periplasm) | H2O + 1,2-dioctadec-11-enoyl-sn-glycerol 3-phosphate => 1-octadec-11-enoyl-sn-glycerol 3-phosphate + H+ + Octadecenoate (n-C18:1) | periplasm | - | WP_070933590.1 | -
Lysophospholipase L1 (2-acylglycerophosphotidate, n-C18:1) (periplasm) | 1-octadec-11-enoyl-sn-glycerol 3-phosphate + H2O => Glycerol 3-phosphate + H+ + Octadecenoate (n-C18:1) | periplasm | - | WP_070935460.1 | -
Phospholipase A1 (phosphatidylglycerol, n-C18:1) (periplasm) | H2O + Phosphatidylglycerol (dioctadec-11-enoyl, n-C18:1) => 2-Acyl-sn-glycero-3-phosphoglycerol (n-C18:1) + H+ + Octadecenoate (n-C18:1) | periplasm | - | WP_070933590.1 | -
Phospholipase A2 (phosphatidylglycerol, n-C18:1) (periplasm) | H2O + Phosphatidylglycerol (dioctadec-11-enoyl, n-C18:1) => 1-Acyl-sn-glycero-3-phosphoglycerol (n-C18:1) + H+ + Octadecenoate (n-C18:1) | periplasm | - | WP_070933590.1 | -
Lysophospholipase L1 (2-acylglycerophosphoglycerol, n-C18:1) (periplasm) | 1-Acyl-sn-glycero-3-phosphoglycerol (n-C18:1) + H2O => Glycerophosphoglycerol + H+ + Octadecenoate (n-C18:1) | periplasm | - | WP_070935460.1 | -
Phosphatidylglycerol phosphate phosphatase (periplasm, n-C14:0) | H2O + Phosphatidylglycerophosphate (ditetradecanoyl, n-C14:0) => Phosphatidylglycerol (ditetradecanoyl, n-C14:0) + Phosphate | periplasm | - | - | -
Phosphatidylglycerol phosphate phosphatase (periplasm, n-C14:1) | H2O + Phosphatidylglycerophosphate (ditetradec-7-enoyl, n-C14:1) => Phosphatidylglycerol (ditetradec-7-enoyl, n-C14:1) + Phosphate | periplasm | - | - | -
Phosphatidylglycerol phosphate phosphatase (periplasm, n-C16:0) | H2O + Phosphatidylglycerophosphate (dihexadecanoyl, n-C16:0) => Phosphatidylglycerol (dihexadecanoyl, n-C16:0) + Phosphate | periplasm | 3.1.3.27 | - | -
Phosphatidylglycerol phosphate phosphatase (periplasm, n-C16:1) | H2O + Phosphatidylglycerophosphate (dihexadec-9-enoyl, n-C16:1) => Phosphatidylglycerol (dihexadec-9-enoyl, n-C16:1) + Phosphate | periplasm | 3.1.3.27 | - | -
Phosphatidylglycerol phosphate phosphatase (periplasm, n-C18:0) | H2O + Phosphatidylglycerophosphate (dioctadecanoyl, n-C18:0) => Phosphatidylglycerol (dioctadecanoyl, n-C18:0) + Phosphate | periplasm | 3.1.3.27 | - | -
Phosphatidylglycerol phosphate phosphatase (periplasm, n-C18:1) | H2O + Phosphatidylglycerophosphate (dioctadec-11-enoyl, n-C18:1) => Phosphatidylglycerol (dioctadec-11-enoyl, n-C18:1) + Phosphate | periplasm | 3.1.3.27 | - | -
Phospholipase A1 (phosphatidylethanolamine, n-C12:0) (periplasm) | H2O + Phosphatidylethanolamine (didodecanoyl, n-C12:0) => 2-Acyl-sn-glycero-3-phosphoethanolamine (n-C12:0) + Dodecanoate (n-C12:0) + H+ | periplasm | - | WP_070933590.1 | -
Phospholipase A1 (phosphatidylethanolamine, n-C14:0) (periplasm) | H2O + Phosphatidylethanolamine (ditetradecanoyl, n-C14:0) => 2-Acyl-sn-glycero-3-phosphoethanolamine (n-C14:0) + H+ + Tetradecanoate (n-C14:0) | periplasm | - | WP_070933590.1 | -
Phospholipase A1 (phosphatidylethanolamine, n-C14:1) (periplasm) | H2O + Phosphatidylethanolamine (ditetradec-7-enoyl, n-C14:1) => 2-Acyl-sn-glycero-3-phosphoethanolamine (n-C14:1) + H+ + Tetradecenoate (n-C14:1) | periplasm | - | WP_070933590.1 | -
Phospholipase A1 (phosphatidylethanolamine, n-C16:0) (periplasm) | H2O + Phosphatidylethanolamine (dihexadecanoyl, n-C16:0) => 2-Acyl-sn-glycero-3-phosphoethanolamine (n-C16:0) + H+ + Hexadecanoate (n-C16:0) | periplasm | 3.1.1.32 | WP_070933590.1 | -
Phospholipase A1 (phosphatidylethanolamine, n-C16:1) (periplasm) | H2O + Phosphatidylethanolamine (dihexadec-9enoyl, n-C16:1) => 2-Acyl-sn-glycero-3-phosphoethanolamine (n-C16:1) + H+ + Hexadecenoate (n-C16:1) | periplasm | - | WP_070933590.1 | -
Phospholipase A1 (phosphatidylethanolamine, n-C18:0) (periplasm) | H2O + Phosphatidylethanolamine (dioctadecanoyl, n-C18:0) => 2-Acyl-sn-glycero-3-phosphoethanolamine (n-C18:0) + H+ + Octadecanoate (n-C18:0) | periplasm | 3.1.1.32 | WP_070933590.1 | -
Phospholipase A1 (phosphatidylethanolamine, n-C18:1) (periplasm) | H2O + Phosphatidylethanolamine (dioctadec-11-enoyl, n-C18:1) => 2-Acyl-sn-glycero-3-phosphoethanolamine (n-C18:1) + H+ + Octadecenoate (n-C18:1) | periplasm | - | WP_070933590.1 | -
Phospholipase A2 (phosphatidylethanolamine, n-C12:0) (periplasm) | H2O + Phosphatidylethanolamine (didodecanoyl, n-C12:0) => 1-Acyl-sn-glycero-3-phosphoethanolamine (n-C12:0) + Dodecanoate (n-C12:0) + H+ | periplasm | - | WP_070933590.1 | -
Lysophospholipase L1 (2-acylglycerophosphoethanolamine, n-C12:0) (periplasm) | 1-Acyl-sn-glycero-3-phosphoethanolamine (n-C12:0) + H2O => Dodecanoate (n-C12:0) + Sn-Glycero-3-phosphoethanolamine + H+ | periplasm | - | WP_070935460.1 | -
Phospholipase A2 (phosphatidylethanolamine, n-C14:0) (periplasm) | H2O + Phosphatidylethanolamine (ditetradecanoyl, n-C14:0) => 1-Acyl-sn-glycero-3-phosphoethanolamine (n-C14:0) + H+ + Tetradecanoate (n-C14:0) | periplasm | - | WP_070933590.1 | -
Lysophospholipase L1 (2-acylglycerophosphoethanolamine, n-C14:0) (periplasm) | 1-Acyl-sn-glycero-3-phosphoethanolamine (n-C14:0) + H2O => Sn-Glycero-3-phosphoethanolamine + H+ + Tetradecanoate (n-C14:0) | periplasm | - | WP_070935460.1 | -
Phospholipase A2 (phosphatidylethanolamine, n-C14:1) (periplasm) | H2O + Phosphatidylethanolamine (ditetradec-7-enoyl, n-C14:1) => 1-Acyl-sn-glycero-3-phosphoethanolamine (n-C14:1) + H+ + Tetradecenoate (n-C14:1) | periplasm | - | WP_070933590.1 | -
Lysophospholipase L1 (2-acylglycerophosphoethanolamine, n-C14:1) (periplasm) | 1-Acyl-sn-glycero-3-phosphoethanolamine (n-C14:1) + H2O => Sn-Glycero-3-phosphoethanolamine + H+ + Tetradecenoate (n-C14:1) | periplasm | - | WP_070935460.1 | -
Phospholipase A2 (phosphatidylethanolamine, n-C16:0) (periplasm) | H2O + Phosphatidylethanolamine (dihexadecanoyl, n-C16:0) => 1-Acyl-sn-glycero-3-phosphoethanolamine (n-C16:0) + H+ + Hexadecanoate (n-C16:0) | periplasm | - | WP_070933590.1 | -
Lysophospholipase L1 (2-acylglycerophosphoethanolamine, n-C16:0) (periplasm) | 1-Acyl-sn-glycero-3-phosphoethanolamine (n-C16:0) + H2O => Sn-Glycero-3-phosphoethanolamine + H+ + Hexadecanoate (n-C16:0) | periplasm | - | WP_070935460.1 | -
Phospholipase A2 (phosphatidylethanolamine, n-C16:1) (periplasm) | H2O + Phosphatidylethanolamine (dihexadec-9enoyl, n-C16:1) => 1-Acyl-sn-glycero-3-phosphoethanolamine (n-C16:1) + H+ + Hexadecenoate (n-C16:1) | periplasm | - | WP_070933590.1 | -
Lysophospholipase L1 (2-acylglycerophosphoethanolamine, n-C16:1) (periplasm) | 1-Acyl-sn-glycero-3-phosphoethanolamine (n-C16:1) + H2O => Sn-Glycero-3-phosphoethanolamine + H+ + Hexadecenoate (n-C16:1) | periplasm | - | WP_070935460.1 | -
Phospholipase A2 (phosphatidylethanolamine, n-C18:0) (periplasm) | H2O + Phosphatidylethanolamine (dioctadecanoyl, n-C18:0) => 1-Acyl-sn-glycero-3-phosphoethanolamine (n-C18:0) + H+ + Octadecanoate (n-C18:0) | periplasm | - | WP_070933590.1 | -
Lysophospholipase L1 (2-acylglycerophosphoethanolamine, n-C18:0) (periplasm) | 1-Acyl-sn-glycero-3-phosphoethanolamine (n-C18:0) + H2O => Sn-Glycero-3-phosphoethanolamine + H+ + Octadecanoate (n-C18:0) | periplasm | - | WP_070935460.1 | -
Phospholipase A2 (phosphatidylethanolamine, n-C18:1) (periplasm) | H2O + Phosphatidylethanolamine (dioctadec-11-enoyl, n-C18:1) => 1-Acyl-sn-glycero-3-phosphoethanolamine (n-C18:1) + H+ + Octadecenoate (n-C18:1) | periplasm | - | WP_070933590.1 | -
Lysophospholipase L1 (2-acylglycerophosphoethanolamine, n-C18:1) (periplasm) | 1-Acyl-sn-glycero-3-phosphoethanolamine (n-C18:1) + H2O => Sn-Glycero-3-phosphoethanolamine + H+ + Octadecenoate (n-C18:1) | periplasm | - | WP_070935460.1 | -